One subsystem of EMBL GEMs Micromonospora narathiwatensis DSM 45248, a genome-scale metabolic model of Micromonospora narathiwatensis DSM 45248: 28 reactions and 21 genes.
The model file names no subsystems; reactions are grouped by the subsystem or pathway that their identifiers have in BiGG, VMH, KEGG or MetaCyc, so a group may be only a fragment of its pathway.

1. D-alanine-D-alanine dipeptidase, EC 3.4.13.22
   D-Alanyl-D-alanine + H2O -> 2 D-Alanine  (cytosol)
   Genes: WP_091192615.1 or WP_091192636.1

2. Murein D,D-endopeptidase (murein5px4p) (periplasm)
   H2O + Two disacharide linked murein units, pentapeptide crosslinked tetrapeptide (A2pm->D-ala) (middle of chain) -> Two linked disacharide pentapeptide and tetrapeptide murein units (uncrosslinked, middle of chain)  (periplasm)
   Genes: WP_091195014.1 or WP_091201688.1 or WP_091202725.1

3. Murein D,D-endopeptidase (murein4px4px4p) (periplasm)
   H2O + Three disacharide linked murein units (tetrapeptide crosslinked tetrapeptide (A2pm->D-ala) & tetrapeptide corsslinked tetrapeptide (A2pm->D-ala)) (middle of chain) -> Three disacharide linked murein units (tetrapeptide crosslinked tetrapeptide (A2pm->D-ala), one uncrosslinked tetrapaptide) (middle of chain)  (periplasm)
   Genes: WP_091195014.1 or WP_091201688.1 or WP_091202725.1

4. Murein lytic transglycosylase (murein4px4p4p) (periplasm)
   Three disacharide linked murein units (tetrapeptide crosslinked tetrapeptide (A2pm->D-ala), one uncrosslinked tetrapaptide) (middle of chain) -> N-Acetyl-D-glucosamine(anhydrous)N-Acetylmuramyl-tetrapeptide + Two disacharide linked murein units, tetrapeptide corsslinked tetrapeptide (A2pm->D-ala) (middle of chain)  (periplasm)
   Genes: WP_091195900.1

5. N-Acetyl-D-glucosamine(anhydrous)N-Acetylmuramyl-tetrapeptide amidase (periplasm)
   N-Acetyl-D-glucosamine(anhydrous)N-Acetylmuramyl-tetrapeptide + H2O -> L-alanine-D-glutamate-meso-2,6-diaminoheptanedioate-D-alanine + N-Acetyl-D-glucosamine(anhydrous)N-Acetylmuramic acid  (periplasm)
   Genes: WP_091194041.1

6. Tetrapeptide L,D-carboxypeptidase (periplasm)
   L-alanine-D-glutamate-meso-2,6-diaminoheptanedioate-D-alanine + H2O -> L-alanine-D-glutamate-meso-2,6-diaminoheptanedioate + D-Alanine  (periplasm)

7. Tripeptide (LalaDgluMdap) transport via ABC system (periplasm)
   ATP [cytosol] + H2O [cytosol] + L-alanine-D-glutamate-meso-2,6-diaminoheptanedioate [periplasm] -> L-alanine-D-glutamate-meso-2,6-diaminoheptanedioate [cytosol] + ADP [cytosol] + H+ [cytosol] + Phosphate [cytosol]
   Genes: WP_091194229.1 and WP_091198010.1 and WP_091198018.1 and WP_091198054.1 and WP_091198061.1

8. UDP-N-acetylmuramate:L-alanyl-gamma-D-glutamyl-meso-diaminopimelate ligase
   L-alanine-D-glutamate-meso-2,6-diaminoheptanedioate + ATP + UDP-N-acetylmuramate -> ADP + H+ + Phosphate + UDP-N-acetylmuramoyl-L-alanyl-D-gamma-glutamyl-meso-2,6-diaminopimelate  (cytosol)

9. GlcNAc-anhMurNAc transport in via proton symport (periplasm)
   N-Acetyl-D-glucosamine(anhydrous)N-Acetylmuramic acid [periplasm] + H+ [periplasm] -> N-Acetyl-D-glucosamine(anhydrous)N-Acetylmuramic acid [cytosol] + H+ [cytosol]

10. N-Acetyl-D-glucosamine(anhydrous)N-Acetylmuramyl beta -1,4-N-acetylglucosaminidase
   N-Acetyl-D-glucosamine(anhydrous)N-Acetylmuramic acid + H2O -> N-Acetyl-D-glucosamine + 1,6-anhydrous-N-Acetylmuramate  (cytosol)
   Genes: WP_091196687.1

11. N-acetylglucosamine kinase, EC 2.7.1.59
   N-Acetyl-D-glucosamine + ATP -> N-Acetyl-D-glucosamine 6-phosphate + ADP + H+  (cytosol)

12. 1,6-anhydrous-N-Acetylmuramate kinase
   1,6-anhydrous-N-Acetylmuramate + ATP + H2O -> N-acetylmuramate 6-phosphate + ADP + H+  (cytosol)
   Genes: WP_091191081.1

13. GlcNAc-anhMurNAc tetrapeptide transport in via proton symport (periplasm)
   N-Acetyl-D-glucosamine(anhydrous)N-Acetylmuramyl-tetrapeptide [periplasm] + H+ [periplasm] -> N-Acetyl-D-glucosamine(anhydrous)N-Acetylmuramyl-tetrapeptide [cytosol] + H+ [cytosol]

14. N-Acetyl-D-glucosamine(anhydrous)N-Acetylmuramyl-tetrapeptide amidase
   N-Acetyl-D-glucosamine(anhydrous)N-Acetylmuramyl-tetrapeptide + H2O -> L-alanine-D-glutamate-meso-2,6-diaminoheptanedioate-D-alanine + N-Acetyl-D-glucosamine(anhydrous)N-Acetylmuramic acid  (cytosol)
   Genes: WP_091194041.1

15. Tetrapeptide L,D-carboxypeptidase
   L-alanine-D-glutamate-meso-2,6-diaminoheptanedioate-D-alanine + H2O -> L-alanine-D-glutamate-meso-2,6-diaminoheptanedioate + D-Alanine  (cytosol)
   Genes: WP_091196504.1

16. N-Acetyl-D-glucosamine(anhydrous)N-Acetylmuramyl-tetrapeptide L,D-carboxypeptidase
   N-Acetyl-D-glucosamine(anhydrous)N-Acetylmuramyl-tetrapeptide + H2O -> D-Alanine + N-Acetyl-D-glucosamine(anhydrous)N-Acetylmuramyl-tripeptide  (cytosol)
   Genes: WP_091196504.1

17. N-Acetyl-D-glucosamine(anhydrous)N-Acetylmuramyl-tripeptide amidase
   N-Acetyl-D-glucosamine(anhydrous)N-Acetylmuramyl-tripeptide + H2O -> L-alanine-D-glutamate-meso-2,6-diaminoheptanedioate + N-Acetyl-D-glucosamine(anhydrous)N-Acetylmuramic acid  (cytosol)
   Genes: WP_091194041.1

18. N-Acetyl-D-glucosamine(anhydrous)N-Acetylmuramyl-tripeptide beta -1,4-N-acetylglucosaminidase
   N-Acetyl-D-glucosamine(anhydrous)N-Acetylmuramyl-tripeptide + H2O -> N-Acetyl-D-glucosamine + 1,6-anhydrous-N-Acetylmuramyl-tripeptide  (cytosol)
   Genes: WP_091196687.1

19. Anhydrous-N-Acetylmuramyl-tripeptide amidase
   1,6-anhydrous-N-Acetylmuramyl-tripeptide + H2O -> L-alanine-D-glutamate-meso-2,6-diaminoheptanedioate + 1,6-anhydrous-N-Acetylmuramate  (cytosol)
   Genes: WP_091194041.1

20. N-Acetyl-D-glucosamine(anhydrous)N-Acetylmuramyl-tetrapeptide beta -1,4-N-acetylglucosaminidase
   N-Acetyl-D-glucosamine(anhydrous)N-Acetylmuramyl-tetrapeptide + H2O -> N-Acetyl-D-glucosamine + 1,6-anhydrous-N-Acetylmuramyl-tetrapeptide  (cytosol)
   Genes: WP_091196687.1

21. Anhydrous-N-Acetylmuramyl-tetrapeptide amidase
   1,6-anhydrous-N-Acetylmuramyl-tetrapeptide + H2O -> L-alanine-D-glutamate-meso-2,6-diaminoheptanedioate-D-alanine + 1,6-anhydrous-N-Acetylmuramate  (cytosol)
   Genes: WP_091194041.1

22. Anhydrous-N-Acetylmuramyl-tetrapeptide L,D-carboxypeptidase
   1,6-anhydrous-N-Acetylmuramyl-tetrapeptide + H2O -> D-Alanine + 1,6-anhydrous-N-Acetylmuramyl-tripeptide  (cytosol)
   Genes: WP_091196504.1

23. Murein D,D-endopeptidase (murein4px4p) (periplasm)
   H2O + Two disacharide linked murein units, tetrapeptide corsslinked tetrapeptide (A2pm->D-ala) (middle of chain) -> Two linked disacharide tetrapeptide murein units (uncrosslinked, middle of chain)  (periplasm)
   Genes: WP_091195014.1 or WP_091201688.1 or WP_091202725.1

24. Murein lytic transglycosylase (murein4p4p) (periplasm)
   Two linked disacharide tetrapeptide murein units (uncrosslinked, middle of chain) -> 2 N-Acetyl-D-glucosamine(anhydrous)N-Acetylmuramyl-tetrapeptide  (periplasm)
   Genes: WP_091195900.1

25. Murein L,D-endopeptidase (murein5px3p) (periplasm)
   H2O + Two disacharide linked murein units, pentapeptide corsslinked tripeptide (A2pm->A2pm) (middle of chain) -> Two linked disacharide pentapeptide and tripeptide murein units (uncrosslinked, middle of chain)  (periplasm)
   Genes: WP_091192749.1 or WP_091197282.1 or WP_091197866.1 or WP_091198045.1 or WP_091198047.1 or WP_091199224.1

26. Murein lytic transglycosylase (murein4p3p) (periplasm)
   Two linked disacharide tetrapeptide and tripeptide murein units (uncrosslinked, middle of chain) -> N-Acetyl-D-glucosamine(anhydrous)N-Acetylmuramyl-tripeptide + N-Acetyl-D-glucosamine(anhydrous)N-Acetylmuramyl-tetrapeptide  (periplasm)
   Genes: WP_091195900.1

27. N-Acetyl-D-glucosamine(anhydrous)N-Acetylmuramyl-tripeptide amidase (periplasm)
   N-Acetyl-D-glucosamine(anhydrous)N-Acetylmuramyl-tripeptide + H2O -> L-alanine-D-glutamate-meso-2,6-diaminoheptanedioate + N-Acetyl-D-glucosamine(anhydrous)N-Acetylmuramic acid  (periplasm)
   Genes: WP_091194041.1

28. Murein lytic transglycosylase (murein3p3p) (periplasm)
   Two linked disacharide tripeptide murein units (uncrosslinked, middle of chain) -> 2 N-Acetyl-D-glucosamine(anhydrous)N-Acetylmuramyl-tripeptide  (periplasm)
   Genes: WP_091195900.1

Subsystem: Murein Recycling